One subsystem of KBase model GCF_000015945.1, a genome-scale metabolic model of Staphylothermus marinus F1: 18 reactions.
The model file names no subsystems; reactions are grouped by the subsystem or pathway that their identifiers have in BiGG, VMH, KEGG or MetaCyc, so a group may be only a fragment of its pathway.

- H2O + Phosphoenolpyruvate + D-Arabinose5-phosphate → Phosphate + 3-Deoxy-D-manno-octulosonate8-phosphate in the cytosol. phosphoenolpyruvate:D-arabinose-5-phosphate C-(1-carboxyvinyl)transferase (phosphate-hydrolysing, 2-carboxy-2-oxoethyl-forming) (EC 2.5.1.55, 4.1.2.16), no gene assigned.
- H2O + 3-Deoxy-D-manno-octulosonate8-phosphate → Phosphate + KDO in the cytosol. 3-Deoxy-D-manno-octulosonate-8-phosphate 8-phosphohydrolase (EC 3.1.3.45), no gene assigned.
- CTP + KDO → PPi + H+ + CMP-KDO in the cytosol. CTP:3-deoxy-D-manno-octulosonate cytidylyltransferase (EC 2.7.7.38), no gene assigned.
- CMP-KDO + Lipid IV(A) → CMP + H+ + KDO-lipid IV(A) in the cytosol. CMP-3-deoxy-D-manno-oct-2-ulosonate:lipid IVA 3-deoxy-D-manno-oct-2-ulosonate transferase (EC 2.4.99.12), no gene assigned.
- CMP-KDO + KDO-lipid IV(A) → CMP + H+ + kdo2-lipid iva in the cytosol. CMP-3-deoxy-D-manno-oct-2-ulosonate:(KDO)-lipid IVA 3-deoxy-D-manno-oct-2-ulosonate transferase (EC 2.4.99.13), no gene assigned.
- kdo2-lipid iva + Dodecanoyl-ACP → Lauroyl-KDO2-lipid IV(A) + ACP in the cytosol. Endotoxin Synthesis (lauroyl transferase) (EC 2.3.1.-, 2.3.1.241), no gene assigned.
- Lauroyl-KDO2-lipid IV(A) + Myristoyl-ACP → kdo2-lipid a + ACP in the cytosol. Endotoxin Synthesis (myristoyl transferase) (EC 2.3.1.-), no gene assigned.
- Sedoheptulose7-phosphate → D-Glycero-D-manno-heptose7-phosphate in the cytosol. D-glycero-beta-D-manno-heptose-7-phosphate aldose-ketose-isomerase (EC 5.3.1.28), no gene assigned.
- ATP + D-Glycero-D-manno-heptose7-phosphate → ADP + H+ + D-Glycero-D-manno-heptose1-7-bisphosphate in the cytosol. ATP:D-glycero-beta-D-manno-heptose 7-phosphate 1-phosphotransferase (EC 2.7.1.167), no gene assigned.
- H2O + D-Glycero-D-manno-heptose1-7-bisphosphate → Phosphate + D-Glycero-D-manno-heptose1-phosphate in the cytosol. D-glycero-beta-D-manno-heptose 1,7-bisphosphate 7-phosphohydrolase (EC 3.1.3.82), no gene assigned.
- ATP + D-Glycero-D-manno-heptose1-phosphate → PPi + ADP-D-glycero-D-manno-heptose in the cytosol. ATP:D-glycero-beta-D-manno-heptose 1-phosphate adenylyltransferase (EC 2.7.7.70), no gene assigned.
- ADP-D-glycero-D-manno-heptose → ADP-L-glycero-D-manno-heptose in the cytosol. ADP-D-glycero-D-manno-heptose 6-epimerase (EC 5.1.3.20), no gene assigned.
- UDP-N-acetylglucosamine + H+ + HMA → UDP-3-O-(beta-hydroxymyristoyl)-N-acetylglucosamine + ACP in the cytosol. (R)-3-Hydroxytetradecanoly-[acyl-carrier-protein]:UDP-N-acetyl-glucosamine 3-O-(3-hydroxytetradecanoyl)transferase (EC 2.3.1.129), no gene assigned.
- H2O + UDP-3-O-(beta-hydroxymyristoyl)-N-acetylglucosamine → Acetate + UDP-3-O-(beta-hydroxymyristoyl)-D-glucosamine in the cytosol. UDP-3-O-[(3R)-3-hydroxymyristoyl]-N-acetylglucosamine amidohydrolase (EC 3.5.1.108), no gene assigned.
- UDP-3-O-(beta-hydroxymyristoyl)-D-glucosamine + HMA → UDP-2,3-bis(3-hydroxytetradecanoyl)glucosamine + ACP in the cytosol. (3R)-3-hydroxymyristoyl-[acyl-carrier protein]:UDP-3-O-[(3R)-3-hydroxymyristoyl]-alpha-D-glucosamine N-acetyltransferase (EC 2.3.1.191), no gene assigned.
- H2O + UDP-2,3-bis(3-hydroxytetradecanoyl)glucosamine → 2 H+ + UMP + Lipid X in the cytosol. UDP-2,3-bis[(3R)-3-hydroxymyristoyl]-alpha-D-glucosamine 2,3-bis[(3R)-3-hydroxymyristoyl]-beta-D-glucosaminyl 1-phosphate phosphohydrolase (EC 3.6.1.54), no gene assigned.
- UDP-2,3-bis(3-hydroxytetradecanoyl)glucosamine + Lipid X → UDP + Lipid A disaccharide in the cytosol. UDP-2,3-bis(3-hydroxytetradecanoyl)glucosamine:2,3-bis-(3-hydroxytetradecanoyl)-alpha-D-glucosaminyl-1-phosphate 2,3-bis(3-hydroxytetradecanoyl)-glucosaminyltransferase (EC 2.4.1.182), no gene assigned.
- ATP + Lipid A disaccharide → ADP + H+ + Lipid IV(A) in the cytosol. ATP:2,3,2',3'-tetrakis(3-hydroxytetradecanoyl)-D-glucosaminyl-beta-D-1,6-glucosaminyl-alpha-phosphate 4-O'-phosphotransferase (EC 2.7.1.130), no gene assigned.

Subsystem: Lipopolysaccharide biosynthesis